Organism: Linum usitatissimum
Source: FlaxCyc enzyme list, placed on PMN pathways by enzyme name (computationally predicted pathway/genome database)

Reactions in order:
1. chorismate + L-glutamine => H+ + anthranilate + L-glutamate + pyruvate (EC 4.1.3.27)
   enzyme: anthranilate synthase, encoded by LUS10030761.G, LUS10013241.G, LUS10016945.G, LUS10009888.G, LUS10014830.G, LUS10014842.G
2. anthranilate + 5-phospho-α-D-ribose 1-diphosphate => N-(5-phosphoribosyl)-anthranilate + diphosphate (EC 2.4.2.18)
   enzyme: anthranilate phosphoribosyl transferase, encoded by LUS10042050.G, LUS10006201.G, LUS10018054.G, LUS10036848.G
3. N-(5-phosphoribosyl)-anthranilate => 1-(2-carboxyphenylamino)-1-deoxy-D-ribulose 5-phosphate (EC 5.3.1.24)
   enzyme: phosphoribosylanthranilate isomerase, encoded by LUS10007494.G, LUS10028971.G
4. H+ + 1-(2-carboxyphenylamino)-1-deoxy-D-ribulose 5-phosphate => (1S,2R)-1-C-(indol-3-yl)glycerol 3-phosphate + CO2 + H2O (EC 4.1.1.48)
   enzyme: indole-3-glycerol phosphate synthase, encoded by LUS10012310.G, LUS10001179.G, LUS10006354.G
5. (1S,2R)-1-C-(indol-3-yl)glycerol 3-phosphate => indole + D-glyceraldehyde 3-phosphate (EC 4.1.2.8)
   enzyme: indoleglycerol phosphate aldolase, encoded by LUS10018760.G, LUS10007651.G, LUS10024848.G, LUS10024849.G, LUS10014725.G, LUS10002719.G, LUS10011154.G, LUS10043059.G, LUS10018358.G, LUS10012746.G, LUS10000306.G, LUS10008278.G
6. L-serine + indole => L-tryptophan + H2O (EC 4.2.1.122)
   enzyme: tryptophan synthase, encoded by LUS10018760.G, LUS10007651.G, LUS10024848.G, LUS10024849.G, LUS10014725.G, LUS10002719.G, LUS10011154.G, LUS10043059.G, LUS10018358.G, LUS10012746.G, LUS10000306.G, LUS10008278.G

Genes (27): LUS10030761.G, LUS10013241.G, LUS10016945.G, LUS10009888.G, LUS10014830.G, LUS10014842.G, LUS10042050.G, LUS10006201.G, LUS10018054.G, LUS10036848.G, LUS10007494.G, LUS10028971.G, LUS10012310.G, LUS10001179.G, LUS10006354.G, LUS10018760.G, LUS10007651.G, LUS10024848.G, LUS10024849.G, LUS10014725.G, LUS10002719.G, LUS10011154.G, LUS10043059.G, LUS10018358.G, LUS10012746.G, LUS10000306.G, LUS10008278.G

The pathway described above is: L-tryptophan biosynthesis

Identifier: TRPSYN-PWY
Pathway class: L-tryptophan Biosynthesis
Linked pathways: L-serine -> L-serine biosynthesis I; L-glutamine -> L-glutamine biosynthesis I; 5-phospho-α-D-ribose 1-diphosphate -> PRPP biosynthesis
Evidence in the reference record: experimental

Summary (from the reference record of this pathway):
Tryptophan is an essential amino acid. It is synthesized by plants and microbes. The tryptophan biosynthesis pathway in plants is essentially the same as it occurs in microbes[PMID 7640526]. The primary role of the pathway in microbes is to supply tryptophan for protein biosynthesis. In contrast, plants also use the pathway to provide precursors for the synthesis of plant hormone auxin and plant secondary metabolites including glucosinolates and alkaloids. Like its counterpart in microbes, the plant enzyme, anthranilate synthase, catalyzing the first step of the pathway is feed-back regulated by the end product tryptophan[PMID 7972519]. Interestingly, naturally occurring feedback-insensitive anthranilate synthase has been reported in a few plants[PMID 9625706, 16989878]. Expression of the Arabidopsis anthranilate synthase genes is induced by wounding and pathogen infection[PMID 8400875]. The pathway occurs in the chloroplast[PMID 7890741].
